A KEGG organism pathway
Organism: Sulfitobacter rhodophyticola (Prokaryotes > Bacteria > Alphaproteobacteria > Sulfitobacter)
The steps and any description are KEGG's general ones. This genome's genes are matched to them by orthology.
Only part of this genome's gene assignments is listed here.

Reactions:
* (R)-Methylmalonyl-CoA <=> Succinyl-CoA (R00833, EC 5.4.99.2). Catalysed by methylmalonyl-CoA mutase: scpA (AB4X18_07565).
* Enzyme N6-(dihydrolipoyl)lysine => Enzyme N6-(lipoyl)lysine. Enzyme N6-(dihydrolipoyl)lysine + NAD+ <=> Enzyme N6-(lipoyl)lysine + NADH + H+ (R07618, EC 1.8.1.4). Catalysed by dihydrolipoyl dehydrogenase: lpdA (AB4X18_03455), lpdA (AB4X18_10425).
* Propenoyl-CoA => Propanoyl-CoA. Propanoyl-CoA + NADP+ <=> Propenoyl-CoA + NADPH + H+ (R00919, EC 1.3.1.-). Catalysed by acrylyl-CoA reductase (NADPH): acuI (AB4X18_05635).
* Acetyl-CoA => Malonyl-CoA. ATP + Acetyl-CoA + HCO3- <=> ADP + Orthophosphate + Malonyl-CoA (R00742, EC 6.4.1.2). Catalysed by acetyl-CoA carboxylase, biotin carboxylase subunit: accC (AB4X18_03180); acetyl-CoA carboxylase carboxyl transferase subunit beta: accD (AB4X18_16955).
* Succinate <=> Succinyl-CoA. ATP + Succinate + CoA <=> ADP + Orthophosphate + Succinyl-CoA (R00405, EC 6.2.1.5). Catalysed by succinyl-CoA synthetase alpha subunit: sucD (AB4X18_10395); succinyl-CoA synthetase beta subunit: sucC (AB4X18_10380).

This pathway is Propanoate metabolism - Sulfitobacter rhodophyticola.
KEGG pathway srhd00640
Class: Metabolism > Carbohydrate metabolism
